Organism: Zea mays CML69
Source: MaizeGDB_E2P2_CML69 E2P2 pathway table (computationally predicted pathway/genome database)

Reactions in order:
1. H+ + pyruvate => acetaldehyde + CO2 (EC 4.1.1.1)
   enzyme: pyruvate decarboxylase, encoded by Zm00020ab014120, Zm00020ab065250, Zm00020ab178520, Zm00020ab335850, Zm00020ab341090, Zm00020ab356890
2. acetaldehyde + NADH + H+ <=> ethanol + NAD+ (EC 1.1.1.1)
   enzyme: alcohol dehydrogenase, encoded by Zm00020ab007320, Zm00020ab007330, Zm00020ab026790, Zm00020ab026800, Zm00020ab026810, Zm00020ab057050, Zm00020ab170090, Zm00020ab184640, Zm00020ab187780, Zm00020ab213720, Zm00020ab262220

Genes (17): Zm00020ab014120, Zm00020ab065250, Zm00020ab178520, Zm00020ab335850, Zm00020ab341090, Zm00020ab356890, Zm00020ab007320, Zm00020ab007330, Zm00020ab026790, Zm00020ab026800, Zm00020ab026810, Zm00020ab057050, Zm00020ab170090, Zm00020ab184640, Zm00020ab187780, Zm00020ab213720, Zm00020ab262220

This is the pathway pyruvate fermentation to ethanol II

Identifier: PWY-5486
Synonyms: pyruvic acid fermentation to ethanol II
Pathway class: Pyruvate Fermentation to Ethanol
Linked pathways: pyruvate -> chitin deacetylation
Evidence in the reference record: computational

Summary (from the reference record of this pathway):
Plants need to be able to survive under low oxygen conditions, for example, during flooding. In order to be able to maintain glycolysis under these conditions, they need to regenerate NAD+ through fermentation. There is evidence for the presence of the two enzymes required for the conversion of pyruvate to ethanol via an acetaldehyde intermediate in Arabidopsis [PMID 12857811]. In general, this is a common natural pathway that is also used for the generation of alcoholic beverages and breads. The enzyme pyruvate decarboxylase (PDC) catalyzes the key step of this pathway. This enzyme is common in higher plants and fungi, but is rare in prokaryotes, and completely absent in animals[PMID 9655927]. The only prokaryotes in which PDC activity has been confirmed (as of 2007) are Zymomonas mobilis, Sarcina ventriculi, Clostridium botulinum, Acetobacter species and Erwinia amylovora. While the pathway in mostly known for its occurence in yeast, it is also common in higher plants upon conditions of oxygen deprivation caused by flooding (see sucrose degradation II (sucrose synthase)). General Background This pathway describes a fermentation of pyruvate to ethanol, a common natural pathway that is also used for the generation of alcoholic beverages and breads. The enzyme ENZRXN-12106 (PDC) catalyzes the key step of this pathway. This enzyme is common in higher plants and fungi, but is rare in prokaryotes, and completely absent in animals [PMID 9655927]. The only prokaryotes in which PDC activity has been confirmed (as of 2007) are Zymomonas mobilis, Clostridium ventriculi, Clostridium botulinum, Acetobacter species and Erwinia amylovora. While the pathway in mostly known for its occurence in yeast, it is also common in higher plants upon conditions of oxygen deprivation caused by flooding (see sucrose degradation II (sucrose synthase)).
